One subsystem of Gut microbiome atlas model msp_1310, a genome-scale metabolic model of unclassified Flavonifractor (metagenomic species pangenome msp_1310): 8 reactions.
The model file names no subsystems; reactions are grouped by the subsystem or pathway that their identifiers have in BiGG, VMH, KEGG or MetaCyc, so a group may be only a fragment of its pathway.

1. (S)-Malate:NADP+ oxidoreductase(oxaloacetate-decarboxylating), EC 1.1.1.38, 1.1.1.39, 1.1.1.40, 4.1.1.3
   NAD + L-Malate <-> NADH + CO2 + Pyruvate  (cytosol)

2. Acetyl-CoA:formate C-acetyltransferase, EC 2.3.1.54
   CoA + Pyruvate -> Acetyl-CoA + Formate  (cytosol)

3. Acetyl-CoA hydrolase, EC 3.1.2.1
   H2O + Acetyl-CoA -> CoA + Acetate + H+  (cytosol)

4. (S)-Malate:NADP+ oxidoreductase(oxaloacetate-decarboxylating), EC 1.1.1.38, 1.1.1.39, 1.1.1.40, 4.1.1.3
   NADP + L-Malate <-> NADPH + CO2 + Pyruvate  (cytosol)

5. Oxaloacetate carboxy-lyase, EC 4.1.1.3
   Oxaloacetate + H+ -> CO2 + Pyruvate  (cytosol)

6. S-(2-Hydroxyacyl)glutathione hydrolase, EC 3.1.2.6
   H2O + (R)-S-Lactoylglutathione -> GSH + H+ + D-Lactate  (cytosol)

7. NTP:pyruvate O2-phosphotransferase, EC 2.7.1.40
   Phosphoenolpyruvate + NDP -> Pyruvate + NTP  (cytosol)

8. (R)-S-Lactoylglutathione methylglyoxal-lyase (isomerizing), EC 4.4.1.5
   (R)-S-Lactoylglutathione -> GSH + 2-Oxopropanal  (cytosol)

Subsystem: Pyruvate metabolism